Vibrio_splendidus_S51_bc46__testmultiplegenomes_RAST_fbamodel_SEED_model (TheMEMOLab/SalmonMicrobialGenomeAtlas_SMGA): Fatty acid elongation
Organism: Vibrio splendidus
14 reactions and 7 genes.
The model file names no subsystems; reactions are grouped by the subsystem or pathway that their identifiers have in BiGG, VMH, KEGG or MetaCyc, so a group may be only a fragment of its pathway.

- (S)-3-Hydroxyhexadecanoyl-CoA <=> H2O + (2E)-Hexadecenoyl-CoA in the cytosol_0. (S)-3-Hydroxyhexadecanoyl-CoA hydro-lyase (EC 4.2.1.17, 4.2.1.74), encoded by Vibrio_splendidus_S51_bc46__testmultiplegenomes.RAST.CDS.3182 or Vibrio_splendidus_S51_bc46__testmultiplegenomes.RAST.CDS.18 or Vibrio_splendidus_S51_bc46__testmultiplegenomes.RAST.CDS.857.
- NAD + (S)-Hydroxyhexanoyl-CoA <=> NADH + H+ + 3-Oxohexanoyl-CoA in the cytosol_0. (S)-Hydroxyhexanoyl-CoA:NAD+ oxidoreductase (EC 1.1.1.211, 1.1.1.35), encoded by Vibrio_splendidus_S51_bc46__testmultiplegenomes.RAST.CDS.857 or Vibrio_splendidus_S51_bc46__testmultiplegenomes.RAST.CDS.18.
- Acetyl-CoA + Butyryl-CoA <=> CoA + 3-Oxohexanoyl-CoA in the cytosol_0. butanoyl CoA acetyl CoA C butanoyltransferase (EC 2.3.1.16, 2.3.1.9), encoded by (Vibrio_splendidus_S51_bc46__testmultiplegenomes.RAST.CDS.856 or Vibrio_splendidus_S51_bc46__testmultiplegenomes.RAST.CDS.17 or Vibrio_splendidus_S51_bc46__testmultiplegenomes.RAST.CDS.3273) or Vibrio_splendidus_S51_bc46__testmultiplegenomes.RAST.CDS.3273.
- (S)-Hydroxyhexanoyl-CoA <=> H2O + (2E)-Hexenoyl-CoA in the cytosol_0. (S)-Hydroxyhexanoyl-CoA hydro-lyase (EC 4.2.1.-, 4.2.1.17, 4.2.1.74), encoded by Vibrio_splendidus_S51_bc46__testmultiplegenomes.RAST.CDS.857 or Vibrio_splendidus_S51_bc46__testmultiplegenomes.RAST.CDS.18 or Vibrio_splendidus_S51_bc46__testmultiplegenomes.RAST.CDS.3182.
- Acetyl-CoA + Hexanoyl-CoA <=> CoA + 3-Oxooctanoyl-CoA in the cytosol_0. Hexanoyl-CoA:acetyl-CoA C-acyltransferase (EC 2.3.1.16), encoded by Vibrio_splendidus_S51_bc46__testmultiplegenomes.RAST.CDS.3273 or Vibrio_splendidus_S51_bc46__testmultiplegenomes.RAST.CDS.856 or Vibrio_splendidus_S51_bc46__testmultiplegenomes.RAST.CDS.17.
- (S)-Hydroxydecanoyl-CoA <=> H2O + (2E)-Decenoyl-CoA in the cytosol_0. (S)-Hydroxydecanoyl-CoA hydro-lyase (EC 4.2.1.17, 4.2.1.74), encoded by Vibrio_splendidus_S51_bc46__testmultiplegenomes.RAST.CDS.3182 or Vibrio_splendidus_S51_bc46__testmultiplegenomes.RAST.CDS.18 or Vibrio_splendidus_S51_bc46__testmultiplegenomes.RAST.CDS.857.
- (S)-3-Hydroxydodecanoyl-CoA <=> H2O + (2E)-Dodecenoyl-CoA in the cytosol_0. (S)-3-Hydroxydodecanoyl-CoA hydro-lyase (EC 4.2.1.17, 4.2.1.74), encoded by Vibrio_splendidus_S51_bc46__testmultiplegenomes.RAST.CDS.18 or Vibrio_splendidus_S51_bc46__testmultiplegenomes.RAST.CDS.857 or Vibrio_splendidus_S51_bc46__testmultiplegenomes.RAST.CDS.3182.
- Acetyl-CoA + Octanoyl-CoA <=> CoA + 3-Oxodecanoyl-CoA in the cytosol_0. Octanoyl-CoA:acetyl-CoA C-acyltransferase (EC 2.3.1.16), encoded by (Vibrio_splendidus_S51_bc46__testmultiplegenomes.RAST.CDS.3273 or Vibrio_splendidus_S51_bc46__testmultiplegenomes.RAST.CDS.17 or Vibrio_splendidus_S51_bc46__testmultiplegenomes.RAST.CDS.856) or (Vibrio_splendidus_S51_bc46__testmultiplegenomes.RAST.CDS.3273 or Vibrio_splendidus_S51_bc46__testmultiplegenomes.RAST.CDS.17 or Vibrio_splendidus_S51_bc46__testmultiplegenomes.RAST.CDS.856).
- Acetyl-CoA + Myristoyl-CoA <=> CoA + 3-Oxopalmitoyl-CoA in the cytosol_0. myristoyl-CoA:acetylCoA C-myristoyltransferase (EC 2.3.1.155, 2.3.1.16), encoded by Vibrio_splendidus_S51_bc46__testmultiplegenomes.RAST.CDS.3273 or Vibrio_splendidus_S51_bc46__testmultiplegenomes.RAST.CDS.17 or Vibrio_splendidus_S51_bc46__testmultiplegenomes.RAST.CDS.856.
- (S)-Hydroxyoctanoyl-CoA <=> H2O + (2E)-Octenoyl-CoA in the cytosol_0. (S)-Hydroxyoctanoyl-CoA hydro-lyase (EC 4.2.1.17, 4.2.1.74), encoded by Vibrio_splendidus_S51_bc46__testmultiplegenomes.RAST.CDS.3182 or Vibrio_splendidus_S51_bc46__testmultiplegenomes.RAST.CDS.18 or Vibrio_splendidus_S51_bc46__testmultiplegenomes.RAST.CDS.857.
- Acetyl-CoA + Decanoyl-CoA <=> CoA + 3-Oxododecanoyl-CoA in the cytosol_0. Decanoyl-CoA:acetyl-CoA C-acyltransferase (EC 2.3.1.16), encoded by (Vibrio_splendidus_S51_bc46__testmultiplegenomes.RAST.CDS.17 or Vibrio_splendidus_S51_bc46__testmultiplegenomes.RAST.CDS.856 or Vibrio_splendidus_S51_bc46__testmultiplegenomes.RAST.CDS.3273) or (Vibrio_splendidus_S51_bc46__testmultiplegenomes.RAST.CDS.3273 or Vibrio_splendidus_S51_bc46__testmultiplegenomes.RAST.CDS.17 or Vibrio_splendidus_S51_bc46__testmultiplegenomes.RAST.CDS.856).
- H2O + Palmitoyl-CoA => CoA + H+ + Palmitate in the cytosol_0. Palmitoyl-CoA hydrolase (EC 3.1.2.2, 3.1.2.22), encoded by Vibrio_splendidus_S51_bc46__testmultiplegenomes.RAST.CDS.915.
- (S)-3-Hydroxytetradecanoyl-CoA <=> H2O + (2E)-Tetradecenoyl-CoA in the cytosol_0. (S)-3-Hydroxytetradecanoyl-CoA hydro-lyase (EC 4.2.1.17, 4.2.1.74), encoded by Vibrio_splendidus_S51_bc46__testmultiplegenomes.RAST.CDS.3182 or Vibrio_splendidus_S51_bc46__testmultiplegenomes.RAST.CDS.18 or Vibrio_splendidus_S51_bc46__testmultiplegenomes.RAST.CDS.857.
- Acetyl-CoA + Lauroyl-CoA <=> CoA + 3-Oxotetradecanoyl-CoA in the cytosol_0. Lauroyl-CoA:acetyl-CoA C-acyltransferase (EC 2.3.1.16), encoded by (Vibrio_splendidus_S51_bc46__testmultiplegenomes.RAST.CDS.3273 or Vibrio_splendidus_S51_bc46__testmultiplegenomes.RAST.CDS.17 or Vibrio_splendidus_S51_bc46__testmultiplegenomes.RAST.CDS.856) or (Vibrio_splendidus_S51_bc46__testmultiplegenomes.RAST.CDS.3273 or Vibrio_splendidus_S51_bc46__testmultiplegenomes.RAST.CDS.17 or Vibrio_splendidus_S51_bc46__testmultiplegenomes.RAST.CDS.856).

Genes: Vibrio_splendidus_S51_bc46__testmultiplegenomes.RAST.CDS.3182, Vibrio_splendidus_S51_bc46__testmultiplegenomes.RAST.CDS.18, Vibrio_splendidus_S51_bc46__testmultiplegenomes.RAST.CDS.857, Vibrio_splendidus_S51_bc46__testmultiplegenomes.RAST.CDS.856, Vibrio_splendidus_S51_bc46__testmultiplegenomes.RAST.CDS.17, Vibrio_splendidus_S51_bc46__testmultiplegenomes.RAST.CDS.3273, Vibrio_splendidus_S51_bc46__testmultiplegenomes.RAST.CDS.915